MapMan bin: Clade-specific metabolism > Brassicaceae > glucosinolate biosynthesis > secondary modifications > benzoyl-CoA ligase (BZO1)
Species: Triticum dicoccoides
Database: MapMan bin assignment (PLAZA 5.0)
Identifier: 30.1.1.10.5
Parent bin: Clade-specific metabolism > Brassicaceae > glucosinolate biosynthesis > secondary modifications

Genes assigned to this bin (12):
LOC119303969 LOC119311641 LOC119273702 TRIDC3BG086330 TRIDC1BG008880 LOC119302961 LOC119297894 LOC119352507 LOC119306125 LOC119368981 LOC119291859 LOC119306141
